# Vesicle trafficking > post-Golgi trafficking > target membrane fusion > membrane fusion complexes > Qc-type SNARE components > SYP7-group component

Organism: Prasinoderma coloniale
Source: MapMan bin assignment (PLAZA 5.0)

Genes assigned to this bin (1):
- PRCOL_00002750

Identifier: 22.3.5.1.4.3
Parent bin: Vesicle trafficking > post-Golgi trafficking > target membrane fusion > membrane fusion complexes > Qc-type SNARE components
